# Fructose and mannose metabolism - Treponema parvum
KEGG pathway tpav00051
Organism: Treponema parvum (Prokaryotes > Bacteria > Spirochaetota > Treponema)
Genes are placed on KEGG's reference pathway by orthology. The organism may not use every step.
Class: Metabolism > Carbohydrate metabolism

[GDP-Man biosynthesis, Man => GDP-Man (module M01015, complete in this genome)]
(1) D-Mannose => D-Mannose 6-phosphate. ATP + D-Mannose <=> ADP + D-Mannose 6-phosphate (R01326, EC 2.7.1.1). Catalysed by hexokinase: HRQ91_04050.
(2) D-Mannose 6-phosphate <=> D-Mannose 1-phosphate (R01818, EC 5.4.2.8). Catalysed by phosphomannomutase: HRQ91_00300.
(3) D-Mannose 1-phosphate => GDP-mannose. GTP + D-Mannose 1-phosphate <=> Diphosphate + GDP-mannose (R00885, EC 2.7.7.13). Catalysed by mannose-1-phosphate guanylyltransferase: HRQ91_05490.

[Further reactions]
* D-Fructose 6-phosphate <=> D-Mannose 6-phosphate. D-Mannose 6-phosphate <=> D-Fructose 6-phosphate (R00772, EC 5.3.1.8). Catalysed by mannose-6-phosphate isomerase: HRQ91_05470.
* D-Fructose => D-Fructose 6-phosphate. ATP + D-Fructose <=> ADP + D-Fructose 6-phosphate (R00760, EC 2.7.1.1, 2.7.1.4). Catalysed by hexokinase: HRQ91_04050; fructokinase: HRQ91_01090.
* D-Fructose 6-phosphate => D-Fructose 1,6-bisphosphate. ATP + D-Fructose 6-phosphate <=> ADP + D-Fructose 1,6-bisphosphate (R00756, EC 2.7.1.11). Catalysed by 6-phosphofructokinase 1: HRQ91_01415; ATP-dependent phosphofructokinase / diphosphate-dependent phosphofructokinase: HRQ91_11455.
* D-Fructose 1,6-bisphosphate => D-Fructose 6-phosphate. D-Fructose 1,6-bisphosphate + H2O <=> D-Fructose 6-phosphate + Orthophosphate (R00762, EC 3.1.3.11). Catalysed by fructose-1,6-bisphosphatase III: HRQ91_10520.
* D-Fructose 6-phosphate <=> D-Fructose 1,6-bisphosphate. Diphosphate + D-Fructose 6-phosphate <=> Orthophosphate + D-Fructose 1,6-bisphosphate (R00764, EC 2.7.1.90). Catalysed by ATP-dependent phosphofructokinase / diphosphate-dependent phosphofructokinase: HRQ91_11455.
* D-Fructose 1,6-bisphosphate <=> D-Glyceraldehyde 3-phosphate. D-Fructose 1,6-bisphosphate <=> Glycerone phosphate + D-Glyceraldehyde 3-phosphate (R01068, EC 4.1.2.13). Catalysed by fructose-bisphosphate aldolase, class II: HRQ91_03235.
* D-Glyceraldehyde 3-phosphate <=> Glycerone phosphate (R01015, EC 5.3.1.1). Catalysed by triosephosphate isomerase (TIM): HRQ91_08450.
* D-Fructose 1-phosphate <=> Glycerone phosphate + D-Glyceraldehyde (R02568, EC 4.1.2.13). Catalysed by fructose-bisphosphate aldolase, class II: HRQ91_03235.
* L-Rhamnose <=> L-Rhamnulose (R02437, EC 5.3.1.14). Catalysed by L-rhamnose isomerase: HRQ91_06960.
* L-Rhamnulose => L-Rhamnulose 1-phosphate. ATP + L-Rhamnulose <=> ADP + L-Rhamnulose 1-phosphate (R03014, EC 2.7.1.5). Catalysed by rhamnulokinase: HRQ91_05675, HRQ91_07145.
* L-Rhamnulose 1-phosphate => (S)-Lactaldehyde + Glycerone phosphate. L-Rhamnulose 1-phosphate <=> Glycerone phosphate + (S)-Lactaldehyde (R02263, EC 4.1.2.19). Catalysed by rhamnulose-1-phosphate aldolase: rhaD (HRQ91_06955).
* alpha-D-Glucose <=> D-Fructose (R00878, EC 5.3.1.5). Catalysed by xylose isomerase: xylA (HRQ91_09575).
* L-Fuculose 1-phosphate => (S)-Lactaldehyde + Glycerone phosphate. L-Fuculose 1-phosphate <=> Glycerone phosphate + (S)-Lactaldehyde (R02262, EC 4.1.2.17). Catalysed by L-fuculose-phosphate aldolase: HRQ91_05695, HRQ91_07170.

[Modules complete in this genome]
* GDP-Man biosynthesis, Man => GDP-Man (M01015)
* GDP-Man biosynthesis, Fru-6P => GDP-Man (M01000)
